One subsystem of Gut microbiome atlas model msp_0901, a genome-scale metabolic model of unclassified Blautia (metagenomic species pangenome msp_0901): 11 reactions.
The model file names no subsystems; reactions are grouped by the subsystem or pathway that their identifiers have in BiGG, VMH, KEGG or MetaCyc, so a group may be only a fragment of its pathway.

1. N6-(L-1,3-Dicarboxypropyl)-L-lysine:NAD+ oxidoreductase, EC 1.5.1.7
   NADH + 2-Oxoglutarate + L-Lysine + H+ -> H2O + NAD + Saccharopine  (cytosol)

2. N6-Acetyl-LL-2,6-diaminoheptanedioate amidohydrolase, EC 3.5.1.47
   H2O + N-acetyl-LL-2,6-diaminopimelate -> Acetate + LL-2,6-Diaminopimelate  (cytosol)

3. LL-2,6-Diaminoheptanedioate 2-epimerase, EC 5.1.1.7
   LL-2,6-Diaminopimelate <-> meso-2,6-Diaminopimelate  (cytosol)

4. meso-2,6-diaminoheptanedioate:NADP+ oxidoreductase (deaminating), EC 1.4.1.16
   H2O + NADP + meso-2,6-Diaminopimelate <-> NADPH + NH3 + H+ + L-2-Amino-6-oxopimelate  (cytosol)

5. UDP-N-acetylmuramoyl-L-alanyl-D-glutamate:meso-2,6-, EC 6.3.2.13
   ATP + meso-2,6-Diaminopimelate + UDP-N-acetylmuramoyl-L-alanyl-D-glutamate -> ADP + Phosphate + H+ + UDP-N-acetylmuramoyl-L-alanyl-D-gamma-glutamyl-meso-2-6-diaminopimelate  (cytosol)

6. UDP-N-acetylmuramoyl-L-alanyl-D-glutamyl-meso-2,6-, EC 6.3.2.10, 6.3.2.15
   ATP + Ala-Ala + UDP-N-acetylmuramoyl-L-alanyl-D-gamma-glutamyl-meso-2-6-diaminopimelate -> ADP + Phosphate + H+ + UDP-N-acetylmuramoyl-L-alanyl-D-glutamyl-6-carboxy-L-lysyl-D-alanyl- D-alanine  (cytosol)

7. Acetyl-L,L-diaminopimelate aminotransferase, EC 2.6.1.-
   2-Oxoglutarate + N-acetyl-LL-2,6-diaminopimelate <-> L-Glutamate + L-2-Acetamido-6-oxopimelate  (cytosol)

8. N-Succinyl-L-2,6-diaminoheptanedioate:2-ocoglytarate, EC 2.6.1.17
   2-Oxoglutarate + N-Succinyl-L-2,6-diaminopimelate <-> L-Glutamate + N-Succinyl-L-2-amino-6-oxopimelate  (cytosol)

9. Succinyl-CoA:2,3,4,5-tetrahydropyridine-2,6-dicarboxylate, EC 2.3.1.117
   CoA + N-Succinyl-L-2-amino-6-oxopimelate -> H2O + Succinyl-CoA + tetrahydrodipicolinate  (cytosol)

10. 2,3,4,5-Tetrahydrodipicolinate:NADP+ oxidoreductase, EC 1.3.1.26
   NADP + tetrahydrodipicolinate <-> NADPH + H+ + Dihydrodipicolinate  (cytosol)

11. Acetyl-CoA:L-2,3,4,5-tetrahydrodipicolinate N2-acetyltransferase, EC 2.3.1.89
   H2O + Acetyl-CoA + tetrahydrodipicolinate <-> CoA + L-2-Acetamido-6-oxopimelate  (cytosol)

Subsystem: Lysine biosynthesis